Organism: Streptomyces lunaelactis. Proteins placed by automatic annotation (unreviewed entries).

Member: valine dehydrogenase (NAD(+)) (EC 1.4.1.23). Genes: SLUN_18880 (A0A2R4TEI1)
  L-valine + NAD(+) + H2O = 3-methyl-2-oxobutanoate + NH4(+) + NADH + H(+) [RHEA:30763]

Pathway: L-valine degradation (amino-acid degradation) in Streptomyces lunaelactis.
